Regulon: Bradi4g19060 targets
Species: Brachypodium distachyon
Database: PlantRegMap
Method: promoter scan with the factor's binding motif, no further support

Genes with the motif in their promoter (306):
Bradi1g02000, Bradi1g03320, Bradi1g03392, Bradi1g03820, Bradi1g04520, Bradi1g05070, Bradi1g07170, Bradi1g08020, Bradi1g09150, Bradi1g09583, Bradi1g09800, Bradi1g09820, Bradi1g10410, Bradi1g12490, Bradi1g14800, Bradi1g15590, Bradi1g17270, Bradi1g17520, Bradi1g18740, Bradi1g19165, Bradi1g20350, Bradi1g22210, Bradi1g23226, Bradi1g23910, Bradi1g24775,
Bradi1g25270, Bradi1g26870, Bradi1g27470, Bradi1g30080, Bradi1g30220, Bradi1g30222, Bradi1g32530, Bradi1g39040, Bradi1g41326, Bradi1g41970, Bradi1g41975, Bradi1g42830, Bradi1g43423, Bradi1g43637, Bradi1g44550, Bradi1g44611, Bradi1g45580, Bradi1g45755, Bradi1g46060, Bradi1g46690, Bradi1g47190, Bradi1g47200, Bradi1g47290, Bradi1g47810, Bradi1g47860,
Bradi1g47867, Bradi1g49190, Bradi1g49257, Bradi1g50380, Bradi1g50530, Bradi1g51240, Bradi1g51520, Bradi1g51990, Bradi1g52554, Bradi1g54280, Bradi1g55030, Bradi1g57851, Bradi1g59010, Bradi1g59410, Bradi1g59420, Bradi1g59781, Bradi1g60150, Bradi1g60580, Bradi1g60587, Bradi1g60852, Bradi1g60970, Bradi1g61390, Bradi1g62059, Bradi1g64220, Bradi1g66323,
Bradi1g66870, Bradi1g67180, Bradi1g68250, Bradi1g69490, Bradi1g69500, Bradi1g69660, Bradi1g70570, Bradi1g70850, Bradi1g71925, Bradi1g73030, Bradi1g74080, Bradi1g74607, Bradi1g77865, Bradi2g01120, Bradi2g01720, Bradi2g01730, Bradi2g01752, Bradi2g02340, Bradi2g02440, Bradi2g02822, Bradi2g03265, Bradi2g03740, Bradi2g03930, Bradi2g05190, Bradi2g05500,
Bradi2g08310, Bradi2g09900, Bradi2g10692, Bradi2g11855, Bradi2g11960, Bradi2g12590, Bradi2g13690, Bradi2g13856, Bradi2g16410, Bradi2g19400, Bradi2g20590, Bradi2g21850, Bradi2g22430, Bradi2g22810, Bradi2g24167, Bradi2g24430, Bradi2g26115, Bradi2g26334, Bradi2g27436, Bradi2g30552, Bradi2g33167, Bradi2g34730, Bradi2g34960, Bradi2g37150, Bradi2g38114,
Bradi2g38400, Bradi2g39440, Bradi2g40550, Bradi2g42180, Bradi2g42902, Bradi2g44410, Bradi2g47403, Bradi2g49965, Bradi2g51000, Bradi2g52620, Bradi2g52670, Bradi2g55170, Bradi2g56030, Bradi2g56430, Bradi2g56640, Bradi2g57120, Bradi2g58084, Bradi2g58160, Bradi2g58565, Bradi2g58570, Bradi2g60180, Bradi2g60210, Bradi2g61600, Bradi2g61607, Bradi2g61640,
Bradi2g61850, Bradi2g61910, Bradi2g62315, Bradi3g00372, Bradi3g01290, Bradi3g02730, Bradi3g04176, Bradi3g04256, Bradi3g04342, Bradi3g04620, Bradi3g05296, Bradi3g05935, Bradi3g06300, Bradi3g08544, Bradi3g13550, Bradi3g13910, Bradi3g14888, Bradi3g16005, Bradi3g16100, Bradi3g16132, Bradi3g16690, Bradi3g17252, Bradi3g17287, Bradi3g17750, Bradi3g19044,
Bradi3g20860, Bradi3g21077, Bradi3g21127, Bradi3g21640, Bradi3g23045, Bradi3g23072, Bradi3g23280, Bradi3g24680, Bradi3g28592, Bradi3g28840, Bradi3g28900, Bradi3g30060, Bradi3g30721, Bradi3g31510, Bradi3g33680, Bradi3g34050, Bradi3g34120, Bradi3g34260, Bradi3g34490, Bradi3g34634, Bradi3g35390, Bradi3g37000, Bradi3g38132, Bradi3g41377, Bradi3g41700,
Bradi3g41821, Bradi3g41825, Bradi3g42627, Bradi3g44891, Bradi3g45820, Bradi3g45993, Bradi3g46450, Bradi3g46600, Bradi3g46922, Bradi3g48097, Bradi3g48110, Bradi3g48230, Bradi3g50030, Bradi3g50960, Bradi3g51409, Bradi3g52970, Bradi3g53100, Bradi3g53970, Bradi3g53980, Bradi3g54233, Bradi3g54247, Bradi3g54380, Bradi3g55360, Bradi3g55850, Bradi3g56490,
Bradi3g56522, Bradi3g57420, Bradi3g57567, Bradi3g59600, Bradi3g59740, Bradi3g60592, Bradi3g61106, Bradi4g00600, Bradi4g00880, Bradi4g01717, Bradi4g01820, Bradi4g02480, Bradi4g02535, Bradi4g03330, Bradi4g03420, Bradi4g04662, Bradi4g06215, Bradi4g06280, Bradi4g06530, Bradi4g08090, Bradi4g09202, Bradi4g09973, Bradi4g10682, Bradi4g11465, Bradi4g12227,
Bradi4g13460, Bradi4g15090, Bradi4g18187, Bradi4g18833, Bradi4g19140, Bradi4g19730, Bradi4g20731, Bradi4g25153, Bradi4g25447, Bradi4g26007, Bradi4g28650, Bradi4g29560, Bradi4g30437, Bradi4g31440, Bradi4g34030, Bradi4g34230, Bradi4g34790, Bradi4g35280, Bradi4g35557, Bradi4g37140, Bradi4g37263, Bradi4g39167, Bradi4g39300, Bradi4g39423, Bradi4g40430,
Bradi4g40450, Bradi4g41100, Bradi4g42481, Bradi4g43322, Bradi4g43460, Bradi4g43690, Bradi4g44336, Bradi4g44732, Bradi5g01173, Bradi5g01220, Bradi5g03217, Bradi5g06242, Bradi5g06640, Bradi5g07300, Bradi5g08440, Bradi5g08773, Bradi5g08830, Bradi5g08920, Bradi5g09247, Bradi5g09623, Bradi5g10666, Bradi5g11900, Bradi5g13953, Bradi5g15914, Bradi5g16425,
Bradi5g17540, Bradi5g21550, Bradi5g22007, Bradi5g22630, Bradi5g25403, Bradi5g26776
